Protein modification > phosphorylation > AGC protein kinase superfamily > protein kinase (MAST)
Oryza alta, MapMan bin assignment (PLAZA 5.0)

Identifier: 18.4.6.1
Parent bin: Protein modification > phosphorylation > AGC protein kinase superfamily

Genes assigned to this bin (4):
GWHGAZTO015952, GWHGAZTO026313, GWHGAZTO067759, GWHGAZTO076241
